disabling pansclerotic morphea
Mus musculus, Rat Genome Database disease ontology annotations

A localized scleroderma that is characterized by the rapid progression of deep cutaneous fibrosis or pansclerosis that involves the subcutaneous adipose tissue and, occasionally, the fascia, muscles, and bone.

Identifier: DOID:0081373
Synonyms: disabling pansclerotic morphea of childhood; juvenile localized scleroderma
Parent terms: is a localized scleroderma
Evidence codes: ISO sequence orthology

Genes annotated directly (1):
- Stat4 (signal transducer and activator of transcription 4): ISO from OMIM; ISO from ClinVar PMID:25741868
